Regulon: Vang04g10070 targets
Species: Vigna angularis
Database: PlantRegMap
Method: promoter motif matches that lie in conserved elements or pass the FunTFBS conservation filter

Targets with a functional binding site (FunTFBS) (33):
Vang0114s00010, Vang10g04320, Vang06g18190, Vang06g23070, Vang0463s00060, Vang01g12550, Vang06g09880, Vang01g18560, Vang0064ss00680, Vang05g07540, Vang11g05060, Vang03g01870, Vang11g10810, Vang03g05730, Vang06g23740, Vang08g05410, Vang05g02860, Vang0182s00370, Vang0013ss00400, Vang11g03150, Vang0069ss01310, Vang0082s00570, Vang03g14390, Vang0033ss00980, Vang0370s00210,
Vang04g15070, Vang0057ss00730, Vang1000s00010, Vang0026ss00200, Vang0182s00100, Vang0114s00150, Vang0256s00150, Vang0134s00460

Targets with a motif in a conserved element (183):
Vang0057s00240, Vang04g16000, Vang06g16830, Vang0057s00420, Vang01g13320, Vang03g05940, Vang06g06550, Vang07g07280, Vang0164s00100, Vang07g04850, Vang02g15620, Vang0021ss02380, Vang01g07000, Vang11g03950, Vang07g03990, Vang0182s00080, Vang0268s00350, Vang10g05980, Vang03g12050, Vang01g03510, Vang11g02010, Vang04g01840, Vang05g10200, Vang0002ss01000, Vang04g17220,
Vang06g10070, Vang0069ss00830, Vang07g04990, Vang11g11790, Vang09g02630, Vang06g05010, Vang02g04470, Vang01g12510, Vang0027ss00010, Vang0022ss00750, Vang04g09350, Vang0471s00200, Vang01g08100, Vang0628s00010, Vang04g00430, Vang0082s00130, Vang0370s00250, Vang07g03500, Vang0203s00090, Vang04g01940, Vang10g04210, Vang02g04810, Vang01g09070, Vang06g23250, Vang01g05600,
Vang0090s00450, Vang0308s00030, Vang0002ss00310, Vang11g00030, Vang0114s00020, Vang11g05250, Vang07g07710, Vang03g02550, Vang02g01990, Vang03g11990, Vang03g04470, Vang06g24210, Vang0156s00030, Vang09g08170, Vang0923s00010, Vang11g08710, Vang0002ss00290, Vang11g01860, Vang06g13420, Vang06g18300, Vang0069ss01400, Vang11g17040, Vang05g00670, Vang06g25690, Vang0184s00450,
Vang04g07280, Vang06g08390, Vang0038s00490, Vang0058ss00790, Vang03g04130, Vang0069ss00030, Vang02g08640, Vang02g08830, Vang0039ss00500, Vang0763s00030, Vang06g05950, Vang07g01990, Vang0017s00960, Vang0623s00180, Vang05g09030, Vang11g15250, Vang01g15440, Vang0010ss02040, Vang01g18880, Vang0017s00470, Vang11g07000, Vang06g24430, Vang01g05980, Vang03g04790, Vang07g03640,
Vang06g13830, Vang0184s00200, Vang06g13230, Vang09g06160, Vang06g12620, Vang0864s00010, Vang10g02550, Vang0155s00190, Vang11g16210, Vang03g05230, Vang05g02100, Vang0134s00310, Vang0273s00170, Vang0041ss00480, Vang0198s00170, Vang04g06920, Vang0002ss02140, Vang02g01380, Vang10g03530, Vang11g02850, Vang0002ss00580, Vang0535s00070, Vang05g01360, Vang06g16380, Vang11g14200,
Vang0057ss01420, Vang0066ss00150, Vang01g09870, Vang03g06960, Vang05g05940, Vang0004ss00120, Vang0005s01530, Vang0057s00210, Vang0021ss01870, Vang0318s00150, Vang0022ss04700, Vang05g03460, Vang0184s00230, Vang0082s00310, Vang0441s00020, Vang0039ss01800, Vang06g16920, Vang0002ss01850, Vang0002ss01240, Vang0623s00060, Vang0030ss00140, Vang11g06560, Vang01g15310, Vang02g10420, Vang0005s01010,
Vang0581s00040, Vang10g07130, Vang05g04780, Vang0021ss00510, Vang0087s00030, Vang0121s00140, Vang01g09060, Vang01g11260, Vang04g05880, Vang0162s00360, Vang03g02980, Vang0262s00080, Vang10g01230, Vang0647s00060, Vang07g08020, Vang0137s00330, Vang03g07410, Vang02g15570, Vang07g05460, Vang08g04610, Vang07g06200, Vang0620s00010, Vang0843s00010, Vang0022ss01940, Vang0807s00010,
Vang11g09700, Vang07g05780, Vang09g06530, Vang0022ss04860, Vang10g06410, Vang09g03010, Vang04g13580, Vang0062ss00030
